Reactions with no subsystem in unclassified RF39 Mollicutes (metagenomic species pangenome msp_1233) (part 2 of 2)
Subsystem of Gut microbiome atlas model msp_1233, a genome-scale metabolic model of unclassified RF39 Mollicutes (metagenomic species pangenome msp_1233). It holds 248 reactions.

125. Chloride:hydrogen-peroxide oxidoreductase, EC 1.11.1.10
   H2O2 + 2 Cl- + 2 RH <-> 2 H2O + 2 RCl  (cytosol)

126. chloride:hydrogen-peroxide oxidoreductase, EC 1.11.1.10
   H2O2 + Cl- + RH <-> 2 H2O + RCl  (cytosol)

127. Oxalosuccinate:NADP+ oxidoreductase (decarboxylating), EC 1.1.1.42
   NADPH + CO2 + 2-Oxoglutarate -> NADP + 2 H+ + Oxalosuccinate  (cytosol)

128. Secondary_alcohol:NAD+ oxidoreductase, EC 1.1.1.1
   NADH + H+ + Ketone -> NAD + Secondary alcohol  (cytosol)

129. Orthophosphoric-monoester phosphohydrolase (alkaline optimum), EC 3.1.3.1, 3.1.3.2
   H2O + Phosphate monoester -> Phosphate + Alcohol + H+  (cytosol)

130. L-Histidinal:NAD+ oxidoreductase, EC 1.1.1.23
   2 NADH + H+ + L-Histidine -> H2O + 2 NAD + L-Histidinal  (cytosol)

131. NADH:ubiquinone oxidoreductase, EC 1.6.5.3
   NADH + H+ + Q -> NAD + QH2  (cytosol)

132. Electron-transferring-flavoprotein:ubiquinone oxidoreductase, EC 1.5.5.1
   Q + Reduced electron-transferring flavoprotein <-> QH2 + Electron-transferring flavoprotein  (cytosol)

133. N -Carbamoyl-D-amino acid amidohydrolase, EC 3.5.1.77
   H2O + H+ + N-Carbamoyl-D-amino acid <-> CO2 + NH3 + D-Amino acid  (cytosol)

134. UDP-N-acetyl-D-glucosamine:phosphatidylinositol, EC 2.4.1.198
   UDP-N-acetylglucosamine + 1-Phosphatidyl-myo-inositol <-> UDP + N-Acetyl-D-glucosaminylphosphatidylinositol  (cytosol)

135. rxn06285, EC 2.1.1.72
   S-Adenosyl-L-methionine + DNA adenine -> S-Adenosyl-homocysteine + H+ + DNA 6-methylaminopurine  (cytosol)

136. tRNA-uridine uracilmutase, EC 5.4.99.12
   tRNA uridine -> tRNA pseudouridine  (cytosol)

137. alpha-L-fucoside fucohydrolase, EC 3.2.1.51
   H2O + alpha-L-Fucoside -> Alcohol + L-Fucose  (cytosol)

138. ADP-D-ribosyl-[dinitrogen reductase] ADPribosylhydrolase, EC 3.2.2.24
   H2O + ADP-D-ribosyl-[dinitrogen reductase] <-> ADP-D-ribose + [Dinitrogen reductase]  (cytosol)

139. tRNA-guanine:queuine tRNA-ribosyltransferase, EC 2.4.2.29
   Base Q + tRNA guanine -> H+ + Guanine + tRNA queuine  (cytosol)

140. Monoamide of a dicarboxylic acid amidohydrolase, EC 3.5.1.3
   H2O + Monoamide of a dicarboxylic acid -> NH3 + Dicarboxylate  (cytosol)

141. (S)-2-haloacid halidohydrolase, EC 3.8.1.2, 3.8.1.10
   H2O + (S)-2-Haloacid <-> 2 H+ + Halide + (R)-2-Hydroxyacid  (cytosol)

142. Monocarboxylic acid amide amidohydrolase, EC 3.5.1.4
   H2O + Monocarboxylic acid amide -> NH3 + Carboxylic acid  (cytosol)

143. UDPglucose:poly(glycerol-phosphate) alpha-D-glucosyltransferase, EC 2.4.1.52
   UDP-glucose + (Glycerophosphate)n <-> UDP + alpha-D-Glucosylpoly(glycerol phosphate)  (cytosol)

144. S-(2-Hydroxyacyl)glutathione hydrolase, EC 3.1.2.6
   H2O + S-(2-Hydroxyacyl)glutathione -> GSH + 2-Hydroxy carboxylate  (cytosol)

145. arsenate reductase, EC 1.20.4.1
   2 GSH + 2 H+ + Arsenate <-> H2O + Oxidized glutathione + Arsenite  (cytosol)

146. Aminoacyl-tRNA aminoacylhydrolase, EC 3.1.1.29
   H2O + N-Substituted aminoacyl-tRNA -> H+ + tRNA + N-Substituted amino acid  (cytosol)

147. biotin-carboxyl-carrier-protein:carbon-dioxide ligase (ADP-forming), EC 6.3.4.14
   ATP + H2CO3 + Holo-[carboxylase] <-> ADP + Phosphate + H+ + Carboxybiotin-carboxyl-carrier protein  (cytosol)

148. Digalactosyl-diacylglycerol galactohydrolase, EC 3.2.1.22
   H2O + DGDG -> Galactose + MGDG  (cytosol)

149. D-Galactosyl-N-acetyl-D-galactosaminyl-(N-acetylneuraminyl)-D-, EC 3.2.1.23
   H2O + GM1 -> Galactose + GM2  (cytosol)

150. Formate acetyltransferase-glycine, EC 1.97.1.4
   S-Adenosyl-L-methionine + Dihydroflavodoxin + [Formate C-acetyltransferase]-glycine <-> L-Methionine + 5'-Deoxyadenosine + Flavodoxin semiquinone + [Formate C-acetyltransferase]-glycin-2-yl radical  (cytosol)

151. L-methionine:thioredoxin-disulfide S-oxidoreductase, EC 1.8.4.11, 1.8.4.13
   H2O + L-Methionine + trdox <-> trdrd + L-Methionine (S)-S-oxide  (cytosol)

152. cysteine synthase (Thiosulfate), EC 4.2.99.8, 2.5.1.47, 2.5.1.49
   H2S2O3 + O-Acetyl-L-serine + trdrd -> Acetate + Sulfite + L-Cysteine + trdox  (cytosol)

153. peptide-L-methionine:thioredoxin-disulfide S-oxidoreductase, EC 1.8.4.11
   H2O + trdox + Peptide-L-methionine <-> trdrd + Peptide-L-methionine (S)-S-oxide  (cytosol)

154. 2'-Deoxyribonucleoside triphosphate:oxydized-thioredoxin, EC 1.17.4.2
   Ribonucleoside triphosphate + trdrd -> H2O + 2'-Deoxyribonucleoside triphosphate + trdox  (cytosol)

155. Cyanoglycoside glucohydrolase, EC 3.2.1.21
   H2O + Cyanoglycoside -> D-Glucose + Cyanohydrin  (cytosol)

156. rxn06889, EC 1.1.1.1
   cis-3-Chloro-2-propene-1-ol -> 2 H+ + cis-3-Chloroallyl aldehyde  (cytosol)

157. Formyl-L-methionyl peptide amidohydrolase, EC 3.5.1.88
   H2O + Formyl-L-methionyl peptide <-> Formate + H+ + Methionyl peptide  (cytosol)

158. rubredoxin:superoxide oxidoreductase, EC 1.15.1.2
   2 H+ + O2- + Reduced rubredoxin <-> H2O2 + Oxidized rubredoxin  (cytosol)

159. rxn07056, EC 3.5.1.1, 3.5.1.2, 3.5.1.3, 3.5.1.4, 3.5.1.5, 3.5.1.6, 3.5.1.12, 3.5.1.19, 3.5.1.20, 3.5.1.29, 3.5.1.30, 3.5.1.35, 3.5.1.38, 3.5.1.42, 3.5.1.43, 3.5.1.44
   H2O + Amide -> NH3 + Carboxylic acid  (cytosol)

160. 3-oxoacyl-[acyl-carrier-protein] reductase (n-C12:1), EC 1.1.1.100
   NADPH + H+ + 3-oxo-cis-dodec-5-enoyl-[acyl-carrier protein] -> NADP + (R)-3-hydroxy-cis-dodec-5-enoyl-[acyl-carrier protein]  (cytosol)

161. 3-oxoacyl-[acyl-carrier-protein] reductase (n-C14:1), EC 1.1.1.100
   NADPH + H+ + 3-oxo-cis-myristol-7-eoyl-[acyl-carrier protein] -> NADP + (R)-3-hydroxy-cis-myristol-7-eoyl-[acyl-carrier protein]  (cytosol)

162. 3-oxoacyl-[acyl-carrier-protein] reductase (n-C16:1), EC 1.1.1.100
   NADPH + H+ + 3-oxo-cis-palm-9-eoyl-[acyl-carrier protein] -> NADP + (R)-3-hydroxy-cis-palm-9-eoyl-[acyl-carrier protein]  (cytosol)

163. 3-oxoacyl-[acyl-carrier-protein] reductase (n-C18:0), EC 1.1.1.100
   NADPH + H+ + 3-Oxooctadecanoyl-[acyl-carrier protein] -> NADP + R-3-Hydroxyoctadecanoyl-acyl-carrierprotein-  (cytosol)

164. 3-oxoacyl-[acyl-carrier-protein] reductase (n-C18:1), EC 1.1.1.100
   NADPH + H+ + 3-oxo-cis-vacc-11-enoyl-[acyl-carrier protein] -> NADP + (R)-3-hydroxy-cis-vacc-11-enoyl-[acyl-carrier protein]  (cytosol)

165. 3-oxoacyl-[acyl-carrier-protein] reductase (n-C4:0), EC 1.1.1.100
   NADPH + H+ + Acetoacetyl-ACP -> NADP + (R)-3-Hydroxyacyl-[acyl-carrier protein]  (cytosol)

166. diacylglycerol kinase (n-C12:0), EC 2.7.1.107
   ATP + 1,2-Diacyl-sn-glycerol didodecanoyl -> ADP + 1,2-didodecanoyl-sn-glycerol 3-phosphate  (cytosol)

167. diacylglycerol kinase (n-C14:0), EC 2.7.1.107
   ATP + 1,2-Diacyl-sn-glycerol ditetradecanoyl -> ADP + 1,2-ditetradecanoyl-sn-glycerol 3-phosphate  (cytosol)

168. diacylglycerol kinase (n-C14:1), EC 2.7.1.107
   ATP + 1,2-Diacyl-sn-glycerol ditetradec-7-enoyl -> ADP + 1,2-ditetradec-7-enoyl-sn-glycerol 3-phosphate  (cytosol)

169. diacylglycerol kinase (n-C16:0), EC 2.7.1.107
   ATP + 1,2-Diacyl-sn-glycerol dihexadecanoyl -> ADP + 1,2-dihexadecanoyl-sn-glycerol 3-phosphate  (cytosol)

170. diacylglycerol kinase (n-C16:1), EC 2.7.1.107
   ATP + 1,2-Diacyl-sn-glycerol dihexadec-9-enoyl -> ADP + 1,2-dihexadec-9-enoyl-sn-glycerol 3-phosphate  (cytosol)

171. diacylglycerol kinase (n-C18:0), EC 2.7.1.107
   ATP + 1,2-Diacyl-sn-glycerol dioctadecanoyl -> ADP + 1,2-dioctadecanoyl-sn-glycerol 3-phosphate  (cytosol)

172. diacylglycerol kinase (n-C18:1), EC 2.7.1.107
   ATP + 1,2-Diacyl-sn-glycerol dioctadec-11-enoyl -> ADP + 1,2-dioctadec-11-enoyl-sn-glycerol 3-phosphate  (cytosol)

173. fatty-acid-CoA ligase (decanoate transport via vectoral Co-A coupling), EC 6.2.1.3
   ATP + CoA + H+ + Decanoate -> PPi + AMP + Decanoyl-CoA  (cytosol)

174. fatty-acid-CoA ligase (dodecanoate transport via vectoral Co-A coupling), EC 6.2.1.3
   ATP + CoA + H+ + ddca -> PPi + AMP + Lauroyl-CoA  (cytosol)

175. fatty-acid-CoA ligase (tetradecenoate transport via vectoral Co-A coupling), EC 6.2.1.3
   ATP + CoA + H+ + tetradecenoate -> PPi + AMP + Tetradecenoyl-CoA  (cytosol)

176. fatty-acid-CoA ligase (hexadecenoate transport via vectoral Co-A coupling), EC 6.2.1.3
   ATP + CoA + H+ + hexadecenoate -> PPi + AMP + Hexadecenoyl-CoA  (cytosol)

177. fatty-acid-CoA ligase (octadecanoate transport via vectoral Co-A coupling), EC 6.2.1.3
   ATP + CoA + H+ + ocdca -> PPi + AMP + strcoa  (cytosol)

178. fatty-acid-CoA ligase (octadecenoate transport via vectoral Co-A coupling), EC 6.2.1.3
   ATP + CoA + H+ + octadecenoate -> PPi + AMP + Octadecenoyl-CoA  (cytosol)

179. fatty-acid-CoA ligase (hexanoate transport via vectoral Co-A coupling), EC 6.2.1.3
   ATP + CoA + H+ + Hexanoate -> PPi + AMP + Hexanoyl-CoA  (cytosol)

180. fatty-acid-CoA ligase (octanoate transport via vectoral Co-A coupling), EC 6.2.1.3
   ATP + CoA + H+ + octanoate -> PPi + AMP + Octanoyl-CoA  (cytosol)

181. Glycerophosphodiester phosphodiesterase (Glycerophosphoserine), EC 3.1.4.46
   H2O + Glycerophosphoserine -> L-Serine + Glycerol-3-phosphate  (cytosol)

182. Glycerophosphodiester phosphodiesterase (Glycerophosphoglycerol), EC 3.1.4.46
   H2O + Glycerophosphoglycerol -> Glycerol-3-phosphate + Glycerol  (cytosol)

183. Lysyl-tRNA synthetase, EC 6.1.1.6
   ATP + L-Lysine + H+ + tRNA(Lys) -> PPi + AMP + L-Lysine-tRNA (Lys)  (cytosol)

184. murein L,D-carboxypeptidase (murein5px4p) (periplasm), EC 3.4.17.13
   H2O + two disacharide linked murein units, pentapeptide crosslinked tetrapeptide (A2pm->D-ala) (middle of chain) <-> Ala-Ala + two disacharide linked murein units, tripeptide crosslinked tetrapeptide (A2pm->D-ala) (middle of chain)  (cytosol)

185. murein L,D-carboxypeptidase (murein5p5p) (periplasm), EC 3.4.17.13
   H2O + two linked disacharide pentapeptide murein units (uncrosslinked, middle of chain) <-> Ala-Ala + two linked disacharide pentapeptide and tripeptide murein units (uncrosslinked, middle of chain)  (cytosol)

186. murein L,D-carboxypeptidase (murein5px3p) (periplasm), EC 3.4.17.13
   H2O + two disacharide linked murein units, pentapeptide corsslinked tripeptide (A2pm->A2pm) (middle of chain) <-> Ala-Ala + two disacharide linked murein units, tripeptide crosslinked tripeptide (A2pm->A2pm) (middle of chain)  (cytosol)

187. 5'-nucleotidase (dIMP), EC 3.1.3.5
   H2O + dIMP -> Phosphate + H+ + Deoxyinosine  (cytosol)

188. Nucleoside triphosphate tripolyhydrolase, EC 3.1.5.1
   H2O + GTP -> H+ + Guanosine + Triphosphate  (cytosol)

189. UDP-N-acetyl-D-glucosamine pyrophosphohydrolase (periplasm), EC 3.6.1.45
   H2O + UDP-N-acetylglucosamine -> UMP + N-Acetyl-D-glucosamine1-phosphate  (cytosol)

190. UDPgalactose pyrophosphohydrolase, EC 3.6.1.45
   H2O + UDP-galactose -> UMP + D-Galactose 1-phosphate  (cytosol)

191. UDP-D-glucuronate pyrophosphohydrolase (periplasm), EC 3.6.1.45
   H2O + UDPglucuronate -> UMP + D-Glucuronate 1-phosphate  (cytosol)

192. 1,4-alpha-glucan branching enzyme, EC 2.4.1.18
   Amylose <-> Glycogen  (cytosol)

193. cpd00155 phosphorylase, EC 2.4.1.1
   Phosphate + H+ + Glycogen <-> Glucose-1-phosphate + glycogen(n-1)  (cytosol)

194. glycogen phosphorylase, EC 2.4.1.1
   Phosphate + H+ + branching glycogen <-> Glucose-1-phosphate + glycogen(n-1)branch  (cytosol)

195. 1,4-alpha-glucan branching enzyme (glycogen -> bglycogen), EC 2.4.1.18
   Glycogen <-> branching glycogen  (cytosol)

196. fatty-acid--CoA ligase (n-C26:0), peroxisomal, EC 6.2.1.3
   ATP + CoA + H+ + hexacosanoate -> PPi + AMP + Hexacosanoyl-CoA  (cytosol)

197. fatty-acid--CoA ligase (n-C24:0), peroxisomal, EC 6.2.1.3
   ATP + CoA + H+ + tetracosanoate -> PPi + AMP + Lignoceroyl-CoA  (cytosol)

198. fatty-acid--CoA ligase (octadecynoate), EC 6.2.1.3
   ATP + CoA + H+ + octadecynoate -> PPi + AMP + Octadecynoyl-CoA  (cytosol)

199. thiamin diphosphatase, extracellular, EC 3.1.3.2
   2 H2O + TPP -> 2 Phosphate + 2 H+ + Thiamin  (cytosol)

200. 4-amino-5-hydroxymethyl-2-methylpyrimidine synthetase
   AIR -> Phosphate + Glycolaldehyde + Toxopyrimidine  (cytosol)

201. alpha-amylase, EC 3.2.1.1
   Starch <-> Dextrin  (cytosol)

202. fatty-acid--CoA ligase (Iso-C16:1), EC 6.2.1.3
   ATP + CoA + Fatty acid (Iso-C16:1) -> PPi + AMP + Iso-C16:1 CoA  (cytosol)

203. fatty-acid--CoA ligase (anteiso-C17:1), EC 6.2.1.3
   ATP + CoA + Fatty acid (Anteiso-C17:1) -> PPi + AMP + Anteiso-C17:1 CoA  (cytosol)

204. fatty-acid--CoA ligase (Iso-C17:1), EC 6.2.1.3
   ATP + CoA + Fatty acid (Iso-C17:1) -> PPi + AMP + Iso-C17:1 CoA  (cytosol)

205. dCMP deaminase (CMP), EC 3.5.4.12
   H2O + CMP + H+ -> NH3 + UMP  (cytosol)

206. NAD kinase (dTTP), EC 2.7.1.23
   NAD + TTP -> NADP + dTDP  (cytosol)

207. CDP-glycerol:poly(glycerophosphate) glycerophosphotransferase, EC 2.7.8.12
   45 CDPglycerol + N-Acetyl-beta-D-mannosaminyl-1,4-N-acetyl-D- glucosaminyldiphosphoundecaprenol -> 45 CMP + Prenol-45n teichoic acid  (cytosol)

208. Poly(glycerol-phosphate) alpha-glucosyltransferase, EC 2.4.1.52
   45 UDP-glucose + Prenol-45n teichoic acid -> 45 UDP + Prenol-45n teichoic acid-glucose substituted  (cytosol)

209. isoheptadecanoyl-Diacylglycerol kinase, EC 2.7.1.107
   ATP + 1,2-Diisoheptadecanoyl-sn-glycerol -> ADP + 1,2-diisoheptadecanoyl-sn-glycerol 3-phosphate  (cytosol)

210. anteisoheptadecanoyl-Diacylglycerol kinase, EC 2.7.1.107
   ATP + 1,2-Dianteisoheptadecanoyl-sn-glycerol -> ADP + 1,2-dianteisoheptadecanoyl-sn-glycerol 3-phosphate  (cytosol)

211. isotetradecanoyl-Diacylglycerol kinase, EC 2.7.1.107
   ATP + 1,2-Diisotetradecanoyl-sn-glycerol -> ADP + 1,2-diisotetradecanoyl-sn-glycerol 3-phosphate  (cytosol)

212. isopentadecanoyl-Diacylglycerol kinase, EC 2.7.1.107
   ATP + 1,2-Diisopentadecanoyl-sn-glycerol -> ADP + 1,2-diisopentadecanoyl-sn-glycerol 3-phosphate  (cytosol)

213. anteisopentadecanoyl-Diacylglycerol kinase, EC 2.7.1.107
   ATP + 1,2-Dianteisopentadecanoyl-sn-glycerol -> ADP + 1,2-dianteisopentadecanoyl-sn-glycerol 3-phosphate  (cytosol)

214. isohexadecanoyl-Diacylglycerol kinase, EC 2.7.1.107
   ATP + 1,2-Diisohexadecanoyl-sn-glycerol -> ADP + 1,2-diisohexadecanoyl-sn-glycerol 3-phosphate  (cytosol)

215. palmitoyl-lipoteichoic acid synthesis (n=24), linked, unsubstituted, EC 2.7.8.12
   24 CDPglycerol + Diglucosyl-1,2 dipalmitoylglycerol -> 24 CMP + Palmitoyllipoteichoic acid (n=24), linked, unsubstituted  (cytosol)

216. palmitoyl-lipoteichoic acid synthesis (n=24), linked, glucose substituted, EC 2.4.1.52
   24 UDP-glucose + Palmitoyllipoteichoic acid (n=24), linked, unsubstituted -> 24 UDP + Palmitoyllipoteichoic acid (n=24), linked, glucose substituted  (cytosol)

217. myristoyl-lipoteichoic acid synthesis (n=24), linked, unsubstituted, EC 2.7.8.12
   24 CDPglycerol + Diglucosyl-1,2 dimyristoylglycerol -> 24 CMP + Myristoyllipoteichoic acid (n=24), linked, unsubstituted  (cytosol)

218. myristoyl-lipoteichoic acid synthesis (n=24), linked, glucose substituted, EC 2.4.1.52
   24 UDP-glucose + Myristoyllipoteichoic acid (n=24), linked, unsubstituted -> 24 UDP + Myristoyllipoteichoic acid (n=24), linked, glucose substituted  (cytosol)

219. stearoyl-lipoteichoic acid synthesis (n=24), linked, unsubstituted, EC 2.7.8.12
   24 CDPglycerol + Diglucosyl-1,2 distearoylglycerol -> 24 CMP + Stearoyllipoteichoic acid (n=24), linked, unsubstituted  (cytosol)

220. stearoyl-lipoteichoic acid synthesis (n=24), linked, glucose substituted, EC 2.4.1.52
   24 UDP-glucose + Stearoyllipoteichoic acid (n=24), linked, unsubstituted -> 24 UDP + Stearoyllipoteichoic acid (n=24), linked, glucose substituted  (cytosol)

221. isoheptadecanoyl-lipoteichoic acid synthesis (n=24), linked, unsubstituted, EC 2.7.8.12
   24 CDPglycerol + Diglucosyl-1,2 diisoheptadecanoylglycerol -> 24 CMP + Isoheptadecanoyllipoteichoic acid (n=24), linked, unsubstituted  (cytosol)

222. isoheptadecanoyl-lipoteichoic acid synthesis (n=24), linked, glucose substituted, EC 2.4.1.52
   24 UDP-glucose + Isoheptadecanoyllipoteichoic acid (n=24), linked, unsubstituted -> 24 UDP + Isoheptadecanoyllipoteichoic acid (n=24), linked, glucose substituted  (cytosol)

223. anteisoheptadecanoyl-lipoteichoic acid synthesis (n=24), linked, unsubstituted, EC 2.7.8.12
   24 CDPglycerol + Diglucosyl-1,2 dianteisoheptadecanoylglycerol -> 24 CMP + Anteisoheptadecanoyllipoteichoic acid (n=24), linked, unsubstituted  (cytosol)

224. anteisoheptadecanoyl-lipoteichoic acid synthesis (n=24), linked, glucose substituted, EC 2.4.1.52
   24 UDP-glucose + Anteisoheptadecanoyllipoteichoic acid (n=24), linked, unsubstituted -> 24 UDP + Anteisoheptadecanoyllipoteichoic acid (n=24), linked, glucose substituted  (cytosol)

225. isotetradecanoyl-lipoteichoic acid synthesis (n=24), linked, unsubstituted, EC 2.7.8.12
   24 CDPglycerol + Diglucosyl-1,2 diisotetradecanoylglycerol -> 24 CMP + Isotetradecanoyllipoteichoic acid (n=24), linked, unsubstituted  (cytosol)

226. isotetradecanoyl-lipoteichoic acid synthesis (n=24), linked, glucose substituted, EC 2.4.1.52
   24 UDP-glucose + Isotetradecanoyllipoteichoic acid (n=24), linked, unsubstituted -> 24 UDP + Isotetradecanoyllipoteichoic acid (n=24), linked, glucose substituted  (cytosol)

227. isopentadecanoyl-lipoteichoic acid synthesis (n=24), linked, unsubstituted, EC 2.7.8.12
   24 CDPglycerol + Diglucosyl-1,2 diisopentadecanoylglycerol -> 24 CMP + Isopentadecanoyllipoteichoic acid (n=24), linked, unsubstituted  (cytosol)

228. isopentadecanoyl-lipoteichoic acid synthesis (n=24), linked, glucose substituted, EC 2.4.1.52
   24 UDP-glucose + Isopentadecanoyllipoteichoic acid (n=24), linked, unsubstituted -> 24 UDP + Isopentadecanoyllipoteichoic acid (n=24), linked, glucose substituted  (cytosol)

229. anteisopentadecanoyl-lipoteichoic acid synthesis (n=24), linked, unsubstituted, EC 2.7.8.12
   24 CDPglycerol + Diglucosyl-1,2 dianteisopentadecanoylglycerol -> 24 CMP + Anteisopentadecanoyllipoteichoic acid (n=24), linked, unsubstituted  (cytosol)

230. anteisopentadecanoyl-lipoteichoic acid synthesis (n=24), linked, glucose substituted, EC 2.4.1.52
   24 UDP-glucose + Anteisopentadecanoyllipoteichoic acid (n=24), linked, unsubstituted -> 24 UDP + Anteisopentadecanoyllipoteichoic acid (n=24), linked, glucose substituted  (cytosol)

231. isohexadecanoyl-lipoteichoic acid synthesis (n=24), linked, unsubstituted, EC 2.7.8.12
   24 CDPglycerol + Diglucosyl-1,2 diisohexadecanoylglycerol -> 24 CMP + Isohexadecanoyllipoteichoic acid (n=24), linked, unsubstituted  (cytosol)

232. isohexadecanoyl-lipoteichoic acid synthesis (n=24), linked, glucose substituted, EC 2.4.1.52
   24 UDP-glucose + Isohexadecanoyllipoteichoic acid (n=24), linked, unsubstituted -> 24 UDP + Isohexadecanoyllipoteichoic acid (n=24), linked, glucose substituted  (cytosol)

233. fatty-acid--CoA ligase (Iso-C14:0), EC 6.2.1.3
   ATP + CoA + H+ + fa1 -> PPi + AMP + Iso-C14:0 CoA  (cytosol)

234. fatty-acid--CoA ligase (anteiso-C15:0), EC 6.2.1.3
   ATP + CoA + H+ + fa4 -> PPi + AMP + Anteiso-C15:0 CoA  (cytosol)

235. fatty-acid--CoA ligase (Iso-C15:0), EC 6.2.1.3
   ATP + CoA + H+ + fa3 -> PPi + AMP + Iso-C15:0 CoA  (cytosol)

236. fatty-acid--CoA ligase (Iso-C16:0), EC 6.2.1.3
   ATP + CoA + H+ + fa6 -> PPi + AMP + Iso-C16:0 CoA  (cytosol)

237. fatty-acid--CoA ligase (anteiso-C17:0), EC 6.2.1.3
   ATP + CoA + H+ + fa12 -> PPi + AMP + Anteiso-C17:0 CoA  (cytosol)

238. fatty-acid--CoA ligase (Iso-C17:0), EC 6.2.1.3
   ATP + CoA + H+ + fa11 -> PPi + AMP + Iso-C17:0 CoA  (cytosol)

239. S-Adenosyl-L-methionine:tRNA (guanine-N1-)-methyltransferase, EC 2.1.1.31
   S-Adenosyl-L-methionine + tRNA guanine -> S-Adenosyl-homocysteine + H+ + tRNA containing N1-methylguanine  (cytosol)

240. S-Adenosyl-L-methionine:tRNA (guanine-N7-)-methyltransferase, EC 2.1.1.33
   S-Adenosyl-L-methionine + tRNA guanine -> S-Adenosyl-homocysteine + tRNA containing N7-methylguanine  (cytosol)

241. S-Adenosyl-L-methionine:tRNA (guanosine-2'-O-)-methyltransferase, EC 2.1.1.34
   S-Adenosyl-L-methionine + tRNA guanine -> S-Adenosyl-homocysteine + H+ + tRNA containing 2'-O-methylguanosine  (cytosol)

242. rxn11599, EC 3.5.2.6
   H2O + Penicillin G -> H+ + Benzylpenicilloic acid  (cytosol)

243. ferrochelatase
   Fe2+ + Protoporphyrin <-> Heme + 2 H+  (cytosol)

244. Peptidoglycan subunit synthesis
   2 Undecaprenyl-diphospho-N-acetylmuramoyl--N-acetylglucosamine-L-ala-D-glu-meso-2-6-diaminopimeloyl-D-ala-D-ala -> 2 H+ + 2 Bactoprenyl diphosphate + two linked disacharide pentapeptide murein units (uncrosslinked, middle of chain)  (cytosol)

245. [enzyme]-S-sulfanylcysteine:tRNA-uridine sulfurtransferase(ATP-hydrolysing), EC 2.8.1.4
   ATP + tRNA uridine + C15812 <-> PPi + AMP + C15811 + tRNA containing s2U  (cytosol)

246. L-Alanyl-tRNA:UDP-N-acetylmuramoyl-L-alanyl-D-glutamyl-L-lysyl-D-, EC 2.3.2.10
   Undecaprenyl-diphospho-N-acetylmuramoyl-(N-acetylglucosamine)-L-alanyl-D-glutaminyl-L-lysyl-D-alanyl-D-alanine + 5 Glycyl-tRNA(Gly) -> 5 H+ + Undecaprenyl-diphospho-N-acetylmuramoyl-(N-acetylglucosamine)-L- alanyl-D-glutaminyl-L-lysyl-(glycyl)5-D-alanyl-D-alanine + 5 tRNA(Gly)  (cytosol)

247. L-Alanyl-tRNA:UDP-N-acetylmuramoyl-L-alanyl-D-glutamyl-L-lysyl-D-, EC 2.3.2.10
   4 H+ + Undecaprenyl-diphospho-N-acetylmuramoyl-(N-acetylglucosamine)-L- alanyl-D-isoglutaminyl-L-lysyl-(glycyl)5-D-alanyl-D-alanine + 5 tRNA(Gly) -> Undecaprenyl-diphospho-N-acetylmuramoyl-(N-acetylglucosamine)-L-alanyl-D-isoglutaminyl-L-lysyl-D-alanyl-D-alanine + 5 Glycyl-tRNA(Gly)  (cytosol)

248. L-Alanyl-tRNA:UDP-N-acetylmuramoyl-L-alanyl-D-glutamyl-L-lysyl-D-, EC 2.3.2.10
   Undecaprenyl-diphospho-N-acetylmuramoyl-(N-acetylglucosamine)-L-alanyl-D-glutaminyl-meso-2,6-diaminopimeloyl-D-alanyl-D-alanine + 5 Glycyl-tRNA(Gly) -> 5 H+ + Undecaprenyl-diphospho-N-acetylmuramoyl-(N-acetylglucosamine)-L- alanyl-D-glutaminyl-meso-2,6-diaminopimeloyl-(glycyl)5-D-alanyl-D- alanine + 5 tRNA(Gly)  (cytosol)